D-ribose degradation in Paenibacillus agilis

Class: Carbohydrate metabolism. Proteins placed by automatic annotation (unreviewed entries).

Sub-pathway: D-ribose 5-phosphate from beta-D-ribopyranose
Step 1 of 2: D-ribose pyranase (EC 5.4.99.62). Genes: rbsD (FPZ44_10425, A0A559J0R8)
  beta-D-ribopyranose = beta-D-ribofuranose [RHEA:25432]
Step 2 of 2: ribokinase (EC 2.7.1.15). Genes: rbsK (FPZ44_06470, A0A559IYL7), rbsK (FPZ44_10430, A0A559J0L9)
  D-ribose + ATP = D-ribose 5-phosphate + ADP + H(+) [RHEA:13697]
